A KEGG organism pathway
Organism: Cariama cristata (Red-legged seriema) (Eukaryotes > Animals > Birds > Cariamiformes)
Projected from a reference pathway through KEGG orthologs, so not all of it need apply to this organism.

[Genes]
* MRPS2 (104155590): 28S ribosomal protein S2, mitochondrial [K02967]
* MRPS5 (104160899): 28S ribosomal protein S5, mitochondrial [K02988]
* MRPS6 (104156857): 28S ribosomal protein S6, mitochondrial [K02990]
* MRPS7 (104155614): 28S ribosomal protein S7, mitochondrial [K02992]
* MRPS9 (104162169): 28S ribosomal protein S9, mitochondrial [K02996]
* MRPS10 (104168400): 28S ribosomal protein S10, mitochondrial [K02946]
* MRPS11 (104166993): 28S ribosomal protein S11, mitochondrial [K02948]
* MRPS14 (104156189): 28S ribosomal protein S14, mitochondrial [K02954]
* MRPS15 (104167128): 28S ribosomal protein S15, mitochondrial [K02956]
* MRPS17 (104161796): 28S ribosomal protein S17, mitochondrial [K02961]
* MRPS18C (104156157): 28S ribosomal protein S18c, mitochondrial [K02963]
* MRPS18A (104161782): 28S ribosomal protein S18a, mitochondrial [K02963]
* RPS2 (104167578): 40S ribosomal protein S2 [K02981]
* RPS3A (104155373): 40S ribosomal protein S3a [K02984]
* 104166735: 40S ribosomal protein S4 [K02987]
* RPS5 (104156594): 40S ribosomal protein S5 [K02989]
* RPS6 (104161425): 40S ribosomal protein S6 [K02991]
* RPS7 (104166143): 40S ribosomal protein S7 [K02993]
* RPS8 (104162148): 40S ribosomal protein S8 [K02995]
* RPS10 (104156886): 40S ribosomal protein S10 [K02947]
* RPS11 (104158062): 40S ribosomal protein S11 [K02949]
* RPS12 (104161302): 40S ribosomal protein S12 [K02951]
* RPS13 (104168721): 40S ribosomal protein S13 [K02953]
* RPS14 (104164658): 40S ribosomal protein S14 [K02955]
* RPS15 (104167964): 40S ribosomal protein S15 [K02958]
* RPS15A (104159951): 40S ribosomal protein S15a [K02957]
* RPS16 (104164861): 40S ribosomal protein S16 [K02960]
* RPS17 (104165784): 40S ribosomal protein S17 [K02962]
* RPS20 (104155281): 40S ribosomal protein S20 [K02969]
* 104168919: LOW QUALITY PROTEIN: 40S ribosomal protein S21-like [K02971]
* RPS23 (104154712): 40S ribosomal protein S23 [K02973]
* RPS24 (104161430): 40S ribosomal protein S24 isoform X1 [K02974]
* 104162620: 40S ribosomal protein S27-like [K02978]
* 104155026: 40S ribosomal protein S27-like [K02978]
* RPS27A (104155221): ubiquitin-40S ribosomal protein S27a [K02977]
* RPS29 (104156464): 40S ribosomal protein S29 [K02980]
* RPSA (104155478): 40S ribosomal protein SA isoform X1 [K02998]
* MRPL1 (104155955): 39S ribosomal protein L1, mitochondrial [K02863]
* MRPL3 (104156366): 39S ribosomal protein L3, mitochondrial [K02906]
* MRPL10 (104164995): 39S ribosomal protein L10, mitochondrial [K02864]
* MRPL13 (104156877): LOW QUALITY PROTEIN: 39S ribosomal protein L13, mitochondrial [K02871]
* MRPL14 (104168328): 39S ribosomal protein L14, mitochondrial [K02874]
* MRPL15 (104168953): 39S ribosomal protein L15, mitochondrial isoform X1 [K02876]
* MRPL16 (104169116): 39S ribosomal protein L16, mitochondrial [K02878]
* MRPL18 (104157092): 39S ribosomal protein L18, mitochondrial [K02881]
* MRPL19 (104158681): 39S ribosomal protein L19, mitochondrial [K02884]
* MRPL20 (104155172): 39S ribosomal protein L20, mitochondrial [K02887]
* MRPL21 (104164857): 39S ribosomal protein L21, mitochondrial [K02888]
* MRPL22 (104166434): 39S ribosomal protein L22, mitochondrial [K02890]
* 104159672: 39S ribosomal protein L23, mitochondrial-like [K02892]
* MRPL27 (104162561): 39S ribosomal protein L27, mitochondrial [K02899]
* MRPL30 (104156778): 39S ribosomal protein L30, mitochondrial [K02907]
* MRPL32 (104167813): 39S ribosomal protein L32, mitochondrial [K02911]
* MRPL33 (104167284): 39S ribosomal protein L33, mitochondrial [K02913]
* MRPL34 (104162317): 39S ribosomal protein L34, mitochondrial [K02914]
* MRPL35 (104155111): 39S ribosomal protein L35, mitochondrial [K02916]
* RPL3L (104167575): 60S ribosomal protein L3-like [K02925]
* RPL3 (104155311): 60S ribosomal protein L3 [K02925]
* RPL4 (104154790): 60S ribosomal protein L4 [K02930]
* RPL5 (104155261): 60S ribosomal protein L5 [K02932]
* RPL6 (104160235): 60S ribosomal protein L6 [K02934]
* RPL7 (104166110): 60S ribosomal protein L7 [K02937]
* RPL7A (104155263): 60S ribosomal protein L7a [K02936]
* RPL8 (104162483): 60S ribosomal protein L8 [K02938]
* RPL9 (104156234): 60S ribosomal protein L9 [K02940]
* RPL10A (104156055): 60S ribosomal protein L10a [K02865]
* RPL11 (104167400): 60S ribosomal protein L11 [K02868]
* RPL12 (104155993): 60S ribosomal protein L12 [K02870]
* RPL13 (104155605): 60S ribosomal protein L13 [K02873]
* RPL14 (104169311): 60S ribosomal protein L14 [K02875]
* RPL15 (104156549): 60S ribosomal protein L15 [K02877]
* RPL17 (104156025): 60S ribosomal protein L17 [K02880]
* RPL18A (104155749): 60S ribosomal protein L18a [K02882]
* RPL19 (104157816): 60S ribosomal protein L19 [K02885]
* RPL21 (104169584): 60S ribosomal protein L21 [K02889]
* 104159589: 60S ribosomal protein L22 [K02891]
* RPL22L1 (104156278): 60S ribosomal protein L22-like 1 [K02891]
* RPL23 (104155943): 60S ribosomal protein L23 [K02894]
* RPL23A (104155210): 60S ribosomal protein L23a [K02893]
* RPL24 (104156144): 60S ribosomal protein L24 [K02896]
* RSL24D1 (104163767): probable ribosome biogenesis protein RLP24 [K02896]
* 104155856: 60S ribosomal protein L26 [K02898]
* RPL27 (104156681): 60S ribosomal protein L27 [K02901]
* RPL27A (104156384): 60S ribosomal protein L27a [K02900]
* RPL30 (104156501): 60S ribosomal protein L30 [K02908]
* RPL31 (104155892): 60S ribosomal protein L31 [K02910]
* RPL32 (104162255): 60S ribosomal protein L32 [K02912]
* RPL34 (104156568): 60S ribosomal protein L34 [K02915]
* RPL35 (104156251): 60S ribosomal protein L35 [K02918]
* RPL35A (104158127): 60S ribosomal protein L35a [K02917]
* RPL37 (104162679): 60S ribosomal protein L37 [K02922]
* RPL37A (104163880): 60S ribosomal protein L37a [K02921]
* RPL39 (104162894): 60S ribosomal protein L39 [K02924]
* 104160224: 60S ribosomal protein L36a [K02929]
* RPLP0 (104169207): LOW QUALITY PROTEIN: 60S acidic ribosomal protein P0 [K02941]
* RPLP2 (104164713): 60S acidic ribosomal protein P2 [K02943]

This pathway is Ribosome - Cariama cristata (Red-legged seriema).
KEGG pathway ccri03010
Class: Genetic Information Processing > Translation
